Coenzyme A biosynthesis in Anseongella ginsenosidimutans

Class: Cofactor biosynthesis. Proteins placed by automatic annotation (unreviewed entries).

Sub-pathway: CoA from (R)-pantothenate
Step 1 of 5: pantothenate kinase (EC 2.7.1.33). Genes: coaX (EDD80_11753, A0A4R3KMA7)
  (R)-pantothenate + ATP = (R)-4'-phosphopantothenate + ADP + H(+) [RHEA:16373]
Step 3 of 5: phosphopantothenoylcysteine decarboxylase (EC 4.1.1.36); phosphopantothenate--cysteine ligase (CTP) (EC 6.3.2.5). Genes: coaBC (EDD80_11494, A0A4R3KLZ5)
  N-[(R)-4-phosphopantothenoyl]-L-cysteine + H(+) = (R)-4'-phosphopantetheine + CO2 [RHEA:16793]
  (R)-4'-phosphopantothenate + L-cysteine + CTP = N-[(R)-4-phosphopantothenoyl]-L-cysteine + CMP + diphosphate + H(+) [RHEA:19397]
Step 4 of 5: pantetheine-phosphate adenylyltransferase (EC 2.7.7.3). Genes: coaD (EDD80_10472, A0A4R3KTT7)
  (R)-4'-phosphopantetheine + ATP + H(+) = 3'-dephospho-CoA + diphosphate [RHEA:19801]
Step 5 of 5: dephospho-CoA kinase (EC 2.7.1.24). Genes: coaE (EDD80_104160, A0A4R3KS61)
  3'-dephospho-CoA + ATP = ADP + CoA + H(+) [RHEA:18245]
